Organism: Homo sapiens

Components:
1. YJU2B (Probable splicing factor YJU2B, UniProt P13994)
2. CWF19L1 (Pre-mRNA splicing factor CWF19L1, UniProt Q69YN2)
3. METTL23 (Histone-arginine methyltransferase METTL23, UniProt Q86XA0)
4. PRCC (Proline-rich protein PRCC, UniProt Q92733)
5. ESS2 (Splicing factor ESS-2 homolog, UniProt Q96DF8)
6. CDC5L (Cell division cycle 5-like protein, UniProt Q99459)
7. SENP6 (Sentrin-specific protease 6, UniProt Q9GZR1)
8. DNAJC17 (DnaJ homolog subfamily C member 17, UniProt Q9NVM6)
9. CWC15 (Spliceosome-associated protein CWC15 homolog, UniProt Q9P013)
10. PRPF19 (Pre-mRNA-processing factor 19, UniProt Q9UMS4)

hu.MAP: huMAP3_06355.1
Evidence: machine learning method evidence used in automatic assertion (ECO:0008004)

Complex: Predicted complex CDC5L-CWC15-CWF19L1-DNAJC17 and others
Complex Portal accession: CPX-13507